N(7)-methylguanine-tRNA biosynthesis in Peribacillus cavernae

Class: tRNA modification. Proteins placed by automatic annotation (unreviewed entries).

Member: tRNA (guanine(46)-N(7))-methyltransferase (EC 2.1.1.33). Genes: trmB (ELQ35_03055, A0A3S0U6M8)
  guanosine(46) in tRNA + S-adenosyl-L-methionine = N(7)-methylguanosine(46) in tRNA + S-adenosyl-L-homocysteine [RHEA:42708]
